# Cytoskeleton organisation > microfilament network > actin organisation > regulator protein (CAP1)

Organism: Micromonas commoda
Source: MapMan bin assignment (PLAZA 5.0)

Genes assigned to this bin (1):
- MCO10G181

Identifier: 20.2.3.2
Parent bin: Cytoskeleton organisation > microfilament network > actin organisation
